A KEGG organism pathway
Organism: Lacrimispora sinapis (Prokaryotes > Bacteria > Clostridia > Lacrimispora)
Derived from the reference map by orthology, which does not show that the pathway is active here.
Only part of this genome's gene assignments is listed here.

## Reaction sequence 1
Step 1: 5-(2-Hydroxyethyl)-4-methylthiazole => 4-Methyl-5-(2-phosphooxyethyl)thiazole. ATP + 5-(2-Hydroxyethyl)-4-methylthiazole <=> ADP + 4-Methyl-5-(2-phosphooxyethyl)thiazole (R04448, EC 2.7.1.50). Catalysed by hydroxyethylthiazole kinase: thiM (VIG27_14070).
Step 2: New starting compound: 4-Amino-5-hydroxymethyl-2-methylpyrimidine => 4-Amino-2-methyl-5-(phosphooxymethyl)pyrimidine. ATP + 4-Amino-5-hydroxymethyl-2-methylpyrimidine <=> ADP + 4-Amino-2-methyl-5-(phosphooxymethyl)pyrimidine (R03471, EC 2.7.1.49). Catalysed by hydroxymethylpyrimidine/phosphomethylpyrimidine kinase: thiD (VIG27_14080).
Step 3: 4-Amino-2-methyl-5-(phosphooxymethyl)pyrimidine => 4-Amino-5-hydroxymethyl-2-methylpyrimidine diphosphate. ATP + 4-Amino-2-methyl-5-(phosphooxymethyl)pyrimidine <=> ADP + 4-Amino-5-hydroxymethyl-2-methylpyrimidine diphosphate (R04509, EC 2.7.4.7). Catalysed by hydroxymethylpyrimidine/phosphomethylpyrimidine kinase: thiD.
Step 4: 4-Amino-5-hydroxymethyl-2-methylpyrimidine diphosphate + 4-Methyl-5-(2-phosphooxyethyl)thiazole => Thiamin monophosphate. 4-Amino-5-hydroxymethyl-2-methylpyrimidine diphosphate + 4-Methyl-5-(2-phosphooxyethyl)thiazole <=> Diphosphate + Thiamin monophosphate (R03223, EC 2.5.1.3). Catalysed by thiamine-phosphate pyrophosphorylase: thiE (VIG27_14075).

## Reaction sequence 2 (genes listed for only part of it)
Step 1: Sulfur-carrier protein => Adenylyl-[sulfur-carrier protein]. Reaction R07459.
Step 2: Adenylyl-[sulfur-carrier protein] => Thiocarboxy-[sulfur-carrier protein]. [Enzyme]-S-sulfanylcysteine + Adenylyl-[sulfur-carrier protein] + Reduced acceptor <=> AMP + Thiocarboxy-[sulfur-carrier protein] + [Enzyme]-cysteine + Acceptor (R07461, EC 2.8.1.4). Catalysed by tRNA uracil 4-sulfurtransferase: thiI (VIG27_13135).
Step 3: New starting compound: L-Tyrosine => Iminoglycine. L-Tyrosine + S-Adenosyl-L-methionine + Reduced acceptor <=> Iminoglycine + 4-Cresol + 5'-Deoxyadenosine + L-Methionine + Acceptor (R10246, EC 4.1.99.19). Catalysed by 2-iminoacetate synthase: hydG (VIG27_10255).
Step 4: 1-Deoxy-D-xylulose 5-phosphate + Iminoglycine + Thiocarboxy-[sulfur-carrier protein] => 2-[(2R,5Z)-2-Carboxy-4-methylthiazol-5(2H)-ylidene]ethyl phosphate. Reaction R10247.
Step 5: 2-[(2R,5Z)-2-Carboxy-4-methylthiazol-5(2H)-ylidene]ethyl phosphate => 2-(2-Carboxy-4-methylthiazol-5-yl)ethyl phosphate. Reaction R09977.
Step 6: New starting compound: Aminoimidazole ribotide => 4-Amino-2-methyl-5-(phosphooxymethyl)pyrimidine. Aminoimidazole ribotide + S-Adenosyl-L-methionine <=> 4-Amino-2-methyl-5-(phosphooxymethyl)pyrimidine + 5'-Deoxyadenosine + L-Methionine + Formate + CO (R03472, EC 4.1.99.17). Catalysed by phosphomethylpyrimidine synthase: thiC (VIG27_14060).
Step 7: 4-Amino-2-methyl-5-(phosphooxymethyl)pyrimidine => 4-Amino-5-hydroxymethyl-2-methylpyrimidine diphosphate. Reaction R04509 (thiD), as in step 3 of reaction sequence 1.
Step 8: 4-Amino-5-hydroxymethyl-2-methylpyrimidine diphosphate + 2-(2-Carboxy-4-methylthiazol-5-yl)ethyl phosphate => Thiamin monophosphate. 4-Amino-5-hydroxymethyl-2-methylpyrimidine diphosphate + 2-(2-Carboxy-4-methylthiazol-5-yl)ethyl phosphate <=> Thiamin monophosphate + Diphosphate + CO2 (R10712, EC 2.5.1.3). Catalysed by thiamine-phosphate pyrophosphorylase: thiE.
Step 9: Thiamin monophosphate => Thiamin diphosphate. Reaction R00617.

## Further reactions
- Thiamin monophosphate => Thiamine. Thiamin monophosphate + H2O <=> Thiamine + Orthophosphate (R02135, EC 3.1.3.100). Catalysed by ribosome biogenesis GTPase / thiamine phosphate phosphatase: rsgA (VIG27_09120).
- Thiamin diphosphate => Thiamin monophosphate. Thiamin diphosphate + H2O <=> Thiamin monophosphate + Orthophosphate (R00615, EC 3.6.1.-). Catalysed by ribosome biogenesis GTPase / thiamine phosphate phosphatase: rsgA.
- D-Glyceraldehyde 3-phosphate + Pyruvate => 1-Deoxy-D-xylulose 5-phosphate. Pyruvate + D-Glyceraldehyde 3-phosphate <=> 1-Deoxy-D-xylulose 5-phosphate + CO2 (R05636, EC 2.2.1.7). Catalysed by 1-deoxy-D-xylulose-5-phosphate synthase: dxs (VIG27_03915).

Name of this pathway: Thiamine metabolism - Lacrimispora sinapis
KEGG pathway lsia00730
Class: Metabolism > Metabolism of cofactors and vitamins

## Modules complete in this genome
- Thiamine salvage pathway, HMP/HET => TMP (M00899)
